Pathway: Tryptophan metabolism - Sphingomonas xanthus
KEGG pathway sxa00380
Organism: Sphingomonas xanthus (Prokaryotes > Bacteria > Alphaproteobacteria > Sphingomonas)
The steps and any description are KEGG's general ones. This genome's genes are matched to them by orthology.
Class: Metabolism > Amino acid metabolism

Reactions
* L-Tryptophan => L-Formylkynurenine. L-Tryptophan + Oxygen <=> L-Formylkynurenine (R00678, EC 1.13.11.11). Catalysed by tryptophan 2,3-dioxygenase: FMM02_06260.
* 3-Hydroxy-L-kynurenine => 3-Hydroxyanthranilate. 3-Hydroxy-L-kynurenine + H2O <=> 3-Hydroxyanthranilate + L-Alanine (R02668, EC 3.7.1.3). Catalysed by kynureninase: kynU (FMM02_08530).
* 3-Hydroxyanthranilate => Cinnavalininate. 2 3-Hydroxyanthranilate + 4 Oxygen <=> Cinnavalininate + 2 Superoxide + 2 Hydrogen peroxide + 2 H+ (R02670, EC 1.11.1.21). Catalysed by catalase-peroxidase: katG (FMM02_09135).
* L-Formylkynurenine => Formylanthranilate. L-Formylkynurenine + H2O <=> Formylanthranilate + L-Alanine (R03936, EC 3.7.1.3). Catalysed by kynureninase: kynU.
* L-Kynurenine => Anthranilate. L-Kynurenine + H2O <=> Anthranilate + L-Alanine (R00987, EC 3.7.1.3). Catalysed by kynureninase: kynU.
* 2-Oxoadipate => Glutaryl-CoA. 2-Oxoadipate + CoA + NAD+ <=> Glutaryl-CoA + CO2 + NADH + H+ (R01933, EC 1.2.1.-). Catalysed by dihydrolipoyl dehydrogenase: lpdA (FMM02_03470), lpdA (FMM02_03595); 2-oxoglutarate dehydrogenase E2 component (dihydrolipoamide succinyltransferase): FMM02_02405, odhB (FMM02_03600).
* Glutaryl-CoA => Crotonoyl-CoA. Glutaryl-CoA + Electron-transferring flavoprotein <=> Crotonoyl-CoA + Reduced electron-transferring flavoprotein + CO2 (R02488, EC 1.3.8.6). Catalysed by glutaryl-CoA dehydrogenase: FMM02_00730.
* Crotonoyl-CoA => (S)-3-Hydroxybutanoyl-CoA. (S)-3-Hydroxybutanoyl-CoA <=> Crotonoyl-CoA + H2O (R03026, EC 4.2.1.17). Catalysed by enoyl-CoA hydratase: FMM02_08475.
* Acetoacetyl-CoA => Acetyl-CoA. 2 Acetyl-CoA <=> CoA + Acetoacetyl-CoA (R00238, EC 2.3.1.9). Catalysed by acetyl-CoA C-acetyltransferase: FMM02_08985.
